Lysosome - Mizuhopecten yessoensis (Yesso scallop)
KEGG pathway myi04142
Organism: Mizuhopecten yessoensis (Yesso scallop) (Eukaryotes > Animals > other Protostomes > Mollusks)
Derived from the reference map by orthology, which does not show that the pathway is active here.
Class: Cellular Processes > Transport and catabolism

Genes:
110460346: V-type proton ATPase 116 kDa subunit a-like isoform X1 [K02154]
110448612: V-type proton ATPase 116 kDa subunit a-like isoform X1 [K02154]
110453352: V-type proton ATPase subunit d-like [K02146]
110443519: V-type proton ATPase subunit H-like [K02144]
110463780: V-type proton ATPase subunit S1-like [K03662]
110447144: V-type proton ATPase 16 kDa proteolipid subunit [K02155]
110440415: V-type proton ATPase 21 kDa proteolipid subunit-like [K03661]
110455002: dmX-like protein 2 isoform X1 [K24155]
110443381: WD repeat-containing protein 7-like isoform X1 [K24738]
110457364: oxidation resistance protein 1-like isoform X1 [K25442]
110453620: lysosomal protective protein-like [K13289; EC 3.4.16.5]
110465802: cathepsin B-like [K01363; EC 3.4.22.1]
110465747: cathepsin B-like [K01363; EC 3.4.22.1]
110449444: dipeptidyl peptidase 1-like [K01275; EC 3.4.14.1]
110466152: lysosomal aspartic protease-like [K01379; EC 3.4.23.5]
110450532: cysteine proteinase 15A-like [K01373; EC 3.4.22.41]
110462801: putative cysteine proteinase CG12163 isoform X1 [K01373; EC 3.4.22.41]
110442234: cathepsin L1-like [K01365; EC 3.4.22.15]
110446352: cathepsin L1-like [K01365; EC 3.4.22.15]
110446374: cathepsin L1-like [K01365; EC 3.4.22.15]
110446375: cathepsin L1-like [K01365; EC 3.4.22.15]
110446376: cathepsin L1-like [K01365; EC 3.4.22.15]
110446848: cathepsin L1-like [K01365; EC 3.4.22.15]
110460350: cathepsin L1-like [K01365; EC 3.4.22.15]
110456678: cathepsin O-like [K01374; EC 3.4.22.42]
110453406: cathepsin Z-like [K08568; EC 3.4.18.1]
110450417: legumain-like [K01369; EC 3.4.22.34]
110454017: beta-galactosidase-like [K12309; EC 3.2.1.23]
110454023: beta-galactosidase-like [K12309; EC 3.2.1.23]
110454035: beta-galactosidase-like isoform X1 [K12309; EC 3.2.1.23]
110466933: lysosomal alpha-glucosidase-like [K12316; EC 3.2.1.20]
110443649: glucosylceramidase-like [K01201; EC 3.2.1.45]
110460173: glucosylceramidase-like [K01201; EC 3.2.1.45]
110459235: alpha-N-acetylgalactosaminidase-like [K01204; EC 3.2.1.49]
110465170: alpha-N-acetylgalactosaminidase-like isoform X1 [K01204; EC 3.2.1.49]
110454106: alpha-N-acetylgalactosaminidase-like [K01204; EC 3.2.1.49]
110454114: alpha-N-acetylgalactosaminidase-like isoform X1 [K01204; EC 3.2.1.49]
110441511: alpha-N-acetylglucosaminidase-like [K01205; EC 3.2.1.50]
110456875: alpha-N-acetylglucosaminidase-like isoform X1 [K01205; EC 3.2.1.50]
110456912: alpha-N-acetylglucosaminidase-like [K01205; EC 3.2.1.50]
110460487: galactocerebrosidase-like isoform X1 [K01202; EC 3.2.1.46]
110453327: beta-glucuronidase-like isoform X1 [K01195; EC 3.2.1.31]
110464057: beta-glucuronidase-like [K01195; EC 3.2.1.31]
110458162: alpha-L-fucosidase-like [K01206; EC 3.2.1.51]
110442512: alpha-L-fucosidase-like [K01206; EC 3.2.1.51]
110442514: alpha-L-fucosidase-like [K01206; EC 3.2.1.51]
110442515: tissue alpha-L-fucosidase-like [K01206; EC 3.2.1.51]
110456989: alpha-L-fucosidase-like [K01206; EC 3.2.1.51]
110443086: alpha-L-fucosidase-like isoform X1 [K01206; EC 3.2.1.51]
110447385: alpha-L-fucosidase-like [K01206; EC 3.2.1.51]
110446632: alpha-L-fucosidase-like [K01206; EC 3.2.1.51]
110457475: alpha-L-fucosidase-like [K01206; EC 3.2.1.51]
110454991: alpha-L-fucosidase-like [K01206; EC 3.2.1.51]
110457488: beta-hexosaminidase subunit beta-like isoform X1 [K12373; EC 3.2.1.52]
110457498: beta-hexosaminidase subunit beta-like [K12373; EC 3.2.1.52]
110447823: beta-hexosaminidase subunit beta-like [K12373; EC 3.2.1.52]
110464940: uncharacterized protein LOC110464940 [K12373; EC 3.2.1.52]
110460050: beta-hexosaminidase subunit beta-like [K12373; EC 3.2.1.52]
110451484: uncharacterized protein LOC110451484 [K12373; EC 3.2.1.52]
110451485: uncharacterized protein LOC110451485 [K12373; EC 3.2.1.52]
110445287: putative beta-hexosaminidase [K12373; EC 3.2.1.52]
110445288: putative beta-hexosaminidase [K12373; EC 3.2.1.52]
110446327: beta-hexosaminidase subunit beta-like [K12373; EC 3.2.1.52]
110460862: putative beta-hexosaminidase [K12373; EC 3.2.1.52]
110462277: beta-hexosaminidase subunit beta-like isoform X1 [K12373; EC 3.2.1.52]
110447083: uncharacterized protein LOC110447083 [K12373; EC 3.2.1.52]
110462897: beta-mannosidase-like [K01192; EC 3.2.1.25]
110456748: lysosomal alpha-mannosidase-like [K12311; EC 3.2.1.24]
110456782: lysosomal alpha-mannosidase-like [K12311; EC 3.2.1.24]
110450217: hyaluronidase-like [K01197; EC 3.2.1.35]
110459647: arylsulfatase B-like [K01135; EC 3.1.6.12]
110446197: arylsulfatase B-like [K01135; EC 3.1.6.12]
110446205: arylsulfatase B-like [K01135; EC 3.1.6.12]
110441366: arylsulfatase B-like isoform X1 [K01135; EC 3.1.6.12]
110453798: arylsulfatase B-like [K01135; EC 3.1.6.12]
110453799: arylsulfatase B-like [K01135; EC 3.1.6.12]
110464404: arylsulfatase J-like [K01135; EC 3.1.6.12]
110464405: arylsulfatase J-like isoform X1 [K01135; EC 3.1.6.12]
110464406: arylsulfatase J-like [K01135; EC 3.1.6.12]
110464407: arylsulfatase J-like [K01135; EC 3.1.6.12]
110464431: arylsulfatase B-like [K01135; EC 3.1.6.12]
110447882: arylsulfatase B-like [K01135; EC 3.1.6.12]
110447883: arylsulfatase B-like [K01135; EC 3.1.6.12]
110447887: arylsulfatase B-like [K01135; EC 3.1.6.12]
110464777: N-acetylgalactosamine-6-sulfatase-like [K01132; EC 3.1.6.4]
110467289: N-acetylgalactosamine-6-sulfatase-like [K01132; EC 3.1.6.4]
110440675: N-acetylglucosamine-6-sulfatase-like isoform X1 [K01137; EC 3.1.6.14]
110456562: LOW QUALITY PROTEIN: iduronate 2-sulfatase-like [K01136; EC 3.1.6.13]
110448223: N-sulphoglucosamine sulphohydrolase-like isoform X1 [K01565; EC 3.10.1.1]
110447511: lysosomal acid lipase/cholesteryl ester hydrolase-like [K01052; EC 3.1.1.13]
110447448: gastric triacylglycerol lipase-like [K01052; EC 3.1.1.13]
110466862: group XV phospholipase A2-like [K06129; EC 3.1.1.5]
110459364: deoxyribonuclease-2-alpha-like isoform X1 [K01158; EC 3.1.22.1]
110448707: deoxyribonuclease-2-alpha-like [K01158; EC 3.1.22.1]
110463700: lysosomal acid phosphatase-like isoform X1 [K14410; EC 3.1.3.2]
110459645: prostatic acid phosphatase-like [K14410; EC 3.1.3.2]
110452911: testicular acid phosphatase homolog isoform X1 [K14410; EC 3.1.3.2]
110457907: tartrate-resistant acid phosphatase type 5-like [K14379; EC 3.1.3.2]
110445858: sphingomyelin phosphodiesterase-like [K12350; EC 3.1.4.12]
110457570: acid ceramidase-like [K12348; EC 3.5.1.23]
110457419: N(4)-(Beta-N-acetylglucosaminyl)-L-asparaginase- like [K01444; EC 3.5.1.26]
110443165: uncharacterized protein LOC110443165 [K01444; EC 3.5.1.26]
110446005: prosaposin-like [K12382]
110446006: prosaposin-like [K12382]
110458616: ganglioside GM2 activator-like [K12383]
110462370: uncharacterized protein LOC110462370 [K12383]
110461832: ganglioside GM2 activator-like isoform X1 [K12383]
110462657: ganglioside GM2 activator-like [K12383]
110462687: ganglioside GM2 activator-like [K12383]
110447680: ganglioside GM2 activator-like [K12383]
110447682: ganglioside GM2 activator-like [K12383]
110447713: ganglioside GM2 activator-like [K12383]
110459121: ganglioside GM2 activator-like [K12383]
110441359: palmitoyl-protein thioesterase 1-like [K01074; EC 3.1.2.22]
110447547: lysosomal thioesterase PPT2-A-like isoform X1 [K01074; EC 3.1.2.22]
110444893: lysosomal thioesterase PPT2-A-like [K01074; EC 3.1.2.22]
110441806: lysosomal thioesterase PPT2-A-like [K01074; EC 3.1.2.22]
110445904: lysosome-associated membrane glycoprotein 1-like [K06528]
110442982: CD63 antigen-like [K06497]
110441456: lysosome membrane protein 2-like isoform X1 [K12384]
110441313: lysosome membrane protein 2-like [K12384]
110459683: Niemann-Pick C1 protein-like [K12385]
110459572: protein patched homolog 1-like isoform X1 [K12385]
110461530: patched domain-containing protein 3-like isoform X1 [K12385]
110467092: epididymal secretory protein E1-like [K13443]
110467093: epididymal secretory protein E1-like [K13443]
110450477: ecdysteroid-regulated 16 kDa protein-like [K13443]
110441750: epididymal secretory protein E1-like [K13443]
110441751: ecdysteroid-regulated 16 kDa protein-like [K13443]
110441752: epididymal secretory protein E1-like [K13443]
110448986: cystinosin-like isoform X1 [K12386]
110452152: sialin-like [K12301]
110465799: sialin-like isoform X1 [K12301]
110465801: sialin-like [K12301]
110454513: sialin-like [K12301]
110454518: sialin-like [K12301]
110461121: sialin-like isoform X1 [K12301]
110457374: sialin-like isoform X1 [K12301]
110457388: sialin-like [K12301]
110458434: sialin-like [K12301]
110460841: sialin-like isoform X1 [K12301]
110455948: uncharacterized transporter slc-17.2-like isoform X1 [K12301]
110455195: sialin-like [K12301]
110467109: sialin-like isoform X1 [K12301]
110467110: uncharacterized transporter slc-17.2-like isoform X1 [K12301]
110467133: sialin-like isoform X1 [K12301]
110467134: uncharacterized transporter slc-17.2-like isoform X1 [K12301]
110467138: sialin-like [K12301]
110467139: uncharacterized transporter slc-17.2-like [K12301]
110465138: natural resistance-associated macrophage protein 2-like isoform X1 [K21398]
110465142: natural resistance-associated macrophage protein 2-like isoform X1 [K21398]
110448325: lysosomal-associated transmembrane protein 4A-like isoform X1 [K12387]
110460799: ATP-binding cassette sub-family A member 2-like isoform X1 [K05642]
110445490: ATP-binding cassette sub-family B member 9-like [K05656]
110446783: sialomucin core protein 24-like [K06546]
110460693: ectonucleoside triphosphate diphosphohydrolase 7-like [K12305; EC 3.6.1.6]
110460963: sortilin-like isoform X1 [K12388]
110450261: battenin-like [K12389]
110462258: battenin-like [K12389]
110440413: ceroid-lipofuscinosis neuronal protein 5 homolog [K12390]
110466237: major facilitator superfamily domain-containing protein 8-like [K12307]
110457805: major facilitator superfamily domain-containing protein 8-like [K12307]
110448038: heparan-alpha-glucosaminide N-acetyltransferase-like [K10532; EC 2.3.1.78]
110448229: heparan-alpha-glucosaminide N-acetyltransferase-like isoform X1 [K10532; EC 2.3.1.78]
110454931: sulfatase-modifying factor 1-like [K13444; EC 1.8.3.7]
110450047: N-acetylglucosamine-1-phosphotransferase subunits alpha/beta-like isoform X1 [K08239; EC 2.7.8.17]
110463264: N-acetylglucosamine-1-phosphotransferase subunit gamma-like [K10087]
110458691: N-acetylglucosamine-1-phosphodiester alpha-N-acetylglucosaminidase-like [K01125; EC 3.1.4.45]
110446255: N-acetylglucosamine-1-phosphodiester alpha-N-acetylglucosaminidase-like [K01125; EC 3.1.4.45]
110447696: cation-independent mannose-6-phosphate receptor-like [K06564]
110442955: cation-dependent mannose-6-phosphate receptor-like [K10089]
110450378: cation-dependent mannose-6-phosphate receptor-like [K10089]
110450385: uncharacterized protein LOC110450385 [K10089]
110451010: clathrin heavy chain 1 isoform X1 [K04646]
110443775: AP-1 complex subunit gamma-1-like isoform X1 [K12391]
110462194: AP-1 complex subunit beta-1-like [K12392]
110467148: AP-1 complex subunit mu-1-like isoform X1 [K12393]
110459990: AP-1 complex subunit sigma-2 isoform X1 [K12394]
110456060: AP-3 complex subunit delta-1-like isoform X1 [K12396]
110454208: AP-3 complex subunit beta-2-like isoform X1 [K12397]
110464417: AP-3 complex subunit mu-1-like [K12398]
110448479: AP-3 complex subunit sigma-1-like isoform X1 [K12399]
110464760: AP-4 complex subunit epsilon-1-like isoform X1 [K12400]
110451589: AP-4 complex subunit beta-1-like [K12401]
110459813: AP-4 complex subunit mu-1-like [K12402]
110442562: AP-4 complex subunit sigma-1-like [K12403]
110467001: ADP-ribosylation factor-binding protein GGA1-like [K12404]
110453706: lipopolysaccharide-induced tumor necrosis factor-alpha factor homolog [K19363]
110448525: cell death-inducing p53-target protein 1 homolog isoform X1 [K19363]
110448093: lipopolysaccharide-induced tumor necrosis factor-alpha factor homolog isoform X1 [K19363]
110447491: cell death-inducing p53-target protein 1 homolog [K19363]
110463871: cell death-inducing p53-target protein 1 homolog isoform X1 [K19363]
